# Mycolic acid biosynthesis - Erythrobacter sp. THAF29
KEGG pathway erf00074
Organism: Erythrobacter sp. THAF29 (Prokaryotes > Bacteria > Alphaproteobacteria > Erythrobacter)
Derived from the reference map by orthology, which does not show that the pathway is active here.
Class: Metabolism > Lipid metabolism

Mycolic acids are alpha-alkyl, beta-hydroxy long-chain fatty acids, which are essential components of the cell walls of mycobacteria and related bacteria such as Nocardia and Rhodococcus. The structures of mycolic acids are composed of a meromycolic chain and an alpha-branch. Functional groups and carbon chain lengths vary depending on the genus, species and strain levels of bacteria. Corynebacteria also synthesize mycolic acids, called corynomycolic acids, which are shorter and less modified than mycobacterial mycolic acids. In mycobacteria, the biosynthetic pathway starts with de novo synthesis and elongation of fatty acids by FAS I and FAS II, respectively. FAS II products undergo further elongation, desaturation and modification to produce meromycolic acids, while carboxylation of very-long-chain acyl-CoA further elongated by FAS I yields carboxyacyl-CoA (alpha-branch). Mycolic beta-ketoester formed by condensation of the activated meromycolic chain and the carboxylated acyl chain, upon reduction, leads to the mature mycolate, TMM (trehalose monomycolate). Mycolyltransferase (Ag85) then catalyzes the transfer of a mycolate from TMM to the cell wall arabinogalactan and to other TMMs to form mAGP and TDM (trehalose dimycolate), respectively.

Reactions:
- Malonyl-CoA + Acyl-carrier protein => Malonyl-[acyl-carrier protein]. Malonyl-CoA + Acyl-carrier protein <=> CoA + Malonyl-[acyl-carrier protein] (R01626, EC 2.3.1.39). Catalysed by [acyl-carrier-protein] S-malonyltransferase: fabD (FIU90_11265).
- Apo-[acyl-carrier protein] => Acyl-carrier protein. CoA + Apo-[acyl-carrier protein] <=> Adenosine 3',5'-bisphosphate + Acyl-carrier protein (R01625, EC 2.7.8.7). Catalysed by holo-[acyl-carrier protein] synthase: acpS (FIU90_06830).

Other genes on the map:
- FIU90_01135: acyl carrier protein [K02078]
- acpP (FIU90_08030): Acyl carrier protein [K02078]
- FIU90_10850: hypothetical protein [K02078]
